A KEGG organism pathway
Organism: Enterobacter bugandensis (Prokaryotes > Bacteria > Enterobacteria > Enterobacter)
Genes are placed on KEGG's reference pathway by orthology. The organism may not use every step.

## Reactions
3-[(3aS,4S,5R,7aS)-5-Hydroxy-7a-methyl-1-oxooctahydro-1H-inden-4-yl]-3-oxopropanoyl-CoA => Acetyl-CoA + (3aS,4S,5R,7aS)-5-Hydroxy-7a-methyl-1-oxooctahydro-1H-indene-4-carboxyl-CoA. 3-[(3aS,4S,5R,7aS)-5-Hydroxy-7a-methyl-1-oxooctahydro-1H-inden-4-yl]-3-oxopropanoyl-CoA + CoA <=> (3aS,4S,5R,7aS)-5-Hydroxy-7a-methyl-1-oxooctahydro-1H-indene-4-carboxyl-CoA + Acetyl-CoA (R13479, EC 2.3.1.16). Catalysed by acetyl-CoA acyltransferase: fadA (FAI37_07835), fadI (FAI37_13365).
9-Carboxy-6-methyl-3,7-dioxononanoyl-CoA => Acetyl-CoA + 7-Carboxy-4-methyl-5-oxoheptanoyl-CoA. 9-Carboxy-6-methyl-3,7-dioxononanoyl-CoA + CoA <=> 7-Carboxy-4-methyl-5-oxoheptanoyl-CoA + Acetyl-CoA (R13483, EC 2.3.1.16). Catalysed by acetyl-CoA acyltransferase: fadA, fadI.
3,24-Dioxocholest-4-en-26-oyl-CoA => Propanoyl-CoA + 3-Oxochol-4-en-24-oyl-CoA. 3,24-Dioxocholest-4-en-26-oyl-CoA + CoA <=> 3-Oxochol-4-en-24-oyl-CoA + Propanoyl-CoA (R13467, EC 2.3.1.16). Catalysed by acetyl-CoA acyltransferase: fadA, fadI.
3,22-Dioxochol-4-en-24-oyl-CoA => Acetyl-CoA + 3-Oxopregnene-20-carboxyl-CoA. 3,22-Dioxochol-4-en-24-oyl-CoA + CoA <=> 3-Oxopregnene-20-carboxyl-CoA + Acetyl-CoA (R13471, EC 2.3.1.16). Catalysed by acetyl-CoA acyltransferase: fadA, fadI.

Name of this pathway: Steroid degradation - Enterobacter bugandensis
KEGG pathway ebg00984
Class: Metabolism > Xenobiotics biodegradation and metabolism
